Amino acid metabolism > biosynthesis > serine family > cysteine
Gossypium hirsutum, MapMan bin assignment (PLAZA 5.0)

Identifier: 4.1.4.2
Parent bin: Amino acid metabolism > biosynthesis > serine family
Child terms with annotated genes: Amino acid metabolism > biosynthesis > serine family > cysteine > serine O-acetyltransferase (SAT) (8); Amino acid metabolism > biosynthesis > serine family > cysteine > O-acetylserine sulfydrylase (OASS) (7)

Amino acid metabolism > biosynthesis > serine family > cysteine > serine O-acetyltransferase (SAT) (8):
- Gohir.A01G089900
- Gohir.A02G177000
- Gohir.A13G134101
- Gohir.A13G193700
- Gohir.D01G075200
- Gohir.D03G002900
- Gohir.D13G137600
- Gohir.D13G199500

Amino acid metabolism > biosynthesis > serine family > cysteine > O-acetylserine sulfydrylase (OASS) (7):
Gohir.A08G214100 Gohir.A09G213610 Gohir.A09G216100 Gohir.A13G105900 Gohir.D08G231100 Gohir.D09G212400 Gohir.D09G218500
